Pathway: acetylcholine signaling pathway via nicotinic acetylcholine receptor
Species: Canis lupus familiaris
Database: Rat Genome Database Pathway Ontology annotations
Description: Activation of the pentameric ionotropic nicotinic acetylcholine receptor leads to membrane depolarization and subsequent excitatory transmission. A salient feature of presynaptic signaling is promoting the release of various neurotransmitters depending on the neuron expressing the receptors.
Identifier: PW:0000842
Parent terms: is a acetylcholine signaling pathway
Evidence codes: ISO sequence orthology

Genes annotated directly (25):
- ACHE (acetylcholinesterase): ISO PMID:17786266
- AGRN (agrin): ISO PMID:23032192
- CHAT (choline O-acetyltransferase): ISO PMID:23677775
- CHRNA1 (cholinergic receptor nicotinic alpha 1 subunit): ISO PMID:19126755; ISO PMID:23032192
- CHRNA10 (cholinergic receptor nicotinic alpha 10 subunit): ISO PMID:19126755
- CHRNA2 (cholinergic receptor nicotinic alpha 2 subunit): ISO PMID:19126755
- CHRNA3 (cholinergic receptor nicotinic alpha 3 subunit): ISO PMID:19126755
- CHRNA4 (cholinergic receptor nicotinic alpha 4 subunit): ISO PMID:19126755
- CHRNA5 (cholinergic receptor nicotinic alpha 5 subunit): ISO PMID:19126755
- CHRNA6 (cholinergic receptor nicotinic alpha 6 subunit): ISO PMID:19126755
- CHRNA7 (cholinergic receptor nicotinic alpha 7 subunit): ISO PMID:19126755
- CHRNA9 (cholinergic receptor nicotinic alpha 9 subunit): ISO PMID:19126755
- CHRNB1 (cholinergic receptor nicotinic beta 1 subunit): ISO PMID:19126755; ISO PMID:23032192
- CHRNB2 (cholinergic receptor nicotinic beta 2 subunit): ISO PMID:19126755
- CHRNB3 (cholinergic receptor nicotinic beta 3 subunit): ISO PMID:19126755
- CHRNB4 (cholinergic receptor nicotinic beta 4 subunit): ISO PMID:19126755
- CHRND (cholinergic receptor nicotinic delta subunit): ISO PMID:19126755; ISO PMID:23032192
- CHRNE (cholinergic receptor nicotinic epsilon subunit): ISO PMID:19126755; ISO PMID:23032192
- CHRNG (cholinergic receptor nicotinic gamma subunit): ISO PMID:19126755; ISO PMID:23032192
- DOK7 (docking protein 7): ISO PMID:23032192
- LRP4 (LDL receptor related protein 4): ISO PMID:23032192
- MUSK (muscle associated receptor tyrosine kinase): ISO PMID:23032192
- RAPSN (receptor associated protein of the synapse): ISO PMID:23032192
- SLC18A3 (solute carrier family 18 member A3): ISO PMID:23677775
- SLC5A7 (solute carrier family 5 member 7): ISO PMID:23677775
